# Amino acid metabolism > biosynthesis > shikimate family > shikimate pathway > 3-dehydroquinate synthase

Organism: Trochodendron aralioides
Source: MapMan bin assignment (PLAZA 5.0)

Genes assigned to this bin (1):
- TAR381G1626

Identifier: 4.1.5.1.2
Parent bin: Amino acid metabolism > biosynthesis > shikimate family > shikimate pathway
